# alpha-Linolenic acid metabolism - Streptomyces liliifuscus
KEGG pathway slf00592
Organism: Streptomyces liliifuscus (Prokaryotes > Bacteria > Actinomycetota > Streptomyces)
Genes are placed on KEGG's reference pathway by orthology. The organism may not use every step.
Class: Metabolism > Lipid metabolism

Reactions
- OPC8-CoA => trans-2-Enoyl-OPC8-CoA. OPC8-CoA + FAD <=> trans-2-Enoyl-OPC8-CoA + FADH2 (R07888, EC 1.3.3.6). Catalysed by acyl-CoA oxidase: JEQ17_19940.
- 3-Oxo-OPC8-CoA => OPC6-CoA. OPC6-CoA + Acetyl-CoA <=> CoA + 3-Oxo-OPC8-CoA (R07891, EC 2.3.1.16). Catalysed by acetyl-CoA acyltransferase: JEQ17_39230, JEQ17_12645, JEQ17_32500.
- OPC6-CoA => trans-2-Enoyl-OPC6-CoA. OPC6-CoA + FAD <=> trans-2-Enoyl-OPC6-CoA + FADH2 (R07892, EC 1.3.3.6). Catalysed by acyl-CoA oxidase: JEQ17_19940.
- 3-Oxo-OPC6-CoA => OPC4-CoA. OPC4-CoA + Acetyl-CoA <=> CoA + 3-Oxo-OPC6-CoA (R07895, EC 2.3.1.16). Catalysed by acetyl-CoA acyltransferase: JEQ17_39230, JEQ17_12645, JEQ17_32500.
- OPC4-CoA => trans-2-Enoyl-OPC4-CoA. OPC4-CoA + FAD <=> trans-2-Enoyl-OPC4-CoA + FADH2 (R07896, EC 1.3.3.6). Catalysed by acyl-CoA oxidase: JEQ17_19940.
- 3-Oxo-OPC4-CoA => (+)-7-Isojasmonic acid CoA. (+)-7-Isojasmonic acid CoA + Acetyl-CoA <=> CoA + 3-Oxo-OPC4-CoA (R07899, EC 2.3.1.16). Catalysed by acetyl-CoA acyltransferase: JEQ17_39230, JEQ17_12645, JEQ17_32500.
